Organism: Eutrema salsugineum
Source: PlantRegMap
Method: promoter motif matches that lie in conserved elements or pass the FunTFBS conservation filter

Targets with a functional binding site (FunTFBS) (267):
Thhalv10000064m.g, Thhalv10000120m.g, Thhalv10000167m.g, Thhalv10000365m.g, Thhalv10000464m.g, Thhalv10000739m.g, Thhalv10000943m.g, Thhalv10000969m.g, Thhalv10001028m.g, Thhalv10001281m.g, Thhalv10001719m.g, Thhalv10001849m.g, Thhalv10002135m.g, Thhalv10002235m.g, Thhalv10002374m.g, Thhalv10002685m.g, Thhalv10002866m.g, Thhalv10003629m.g, Thhalv10003700m.g, Thhalv10003749m.g, Thhalv10003864m.g, Thhalv10003905m.g, Thhalv10003958m.g, Thhalv10004130m.g, Thhalv10004200m.g,
Thhalv10004230m.g, Thhalv10004333m.g, Thhalv10004340m.g, Thhalv10004401m.g, Thhalv10004491m.g, Thhalv10004509m.g, Thhalv10004636m.g, Thhalv10004733m.g, Thhalv10004946m.g, Thhalv10004981m.g, Thhalv10005777m.g, Thhalv10005853m.g, Thhalv10005868m.g, Thhalv10005960m.g, Thhalv10005971m.g, Thhalv10005976m.g, Thhalv10006007m.g, Thhalv10006054m.g, Thhalv10006083m.g, Thhalv10006095m.g, Thhalv10006199m.g, Thhalv10006327m.g, Thhalv10006389m.g, Thhalv10006504m.g, Thhalv10006712m.g,
Thhalv10006765m.g, Thhalv10006913m.g, Thhalv10007193m.g, Thhalv10007217m.g, Thhalv10007257m.g, Thhalv10007298m.g, Thhalv10007360m.g, Thhalv10007546m.g, Thhalv10007608m.g, Thhalv10007709m.g, Thhalv10007826m.g, Thhalv10007952m.g, Thhalv10008108m.g, Thhalv10008184m.g, Thhalv10008192m.g, Thhalv10008288m.g, Thhalv10008387m.g, Thhalv10008417m.g, Thhalv10008447m.g, Thhalv10008448m.g, Thhalv10008472m.g, Thhalv10008576m.g, Thhalv10008642m.g, Thhalv10008898m.g, Thhalv10008923m.g,
Thhalv10009246m.g, Thhalv10009266m.g, Thhalv10009520m.g, Thhalv10009604m.g, Thhalv10009785m.g, Thhalv10009966m.g, Thhalv10009998m.g, Thhalv10010015m.g, Thhalv10010065m.g, Thhalv10010196m.g, Thhalv10010225m.g, Thhalv10010283m.g, Thhalv10010301m.g, Thhalv10010349m.g, Thhalv10010477m.g, Thhalv10010715m.g, Thhalv10010784m.g, Thhalv10011061m.g, Thhalv10011086m.g, Thhalv10011301m.g, Thhalv10011305m.g, Thhalv10011439m.g, Thhalv10011509m.g, Thhalv10011531m.g, Thhalv10011639m.g,
Thhalv10011644m.g, Thhalv10011787m.g, Thhalv10011850m.g, Thhalv10012416m.g, Thhalv10012502m.g, Thhalv10012552m.g, Thhalv10012609m.g, Thhalv10012652m.g, Thhalv10012768m.g, Thhalv10012942m.g, Thhalv10012945m.g, Thhalv10013041m.g, Thhalv10013112m.g, Thhalv10013283m.g, Thhalv10013334m.g, Thhalv10013362m.g, Thhalv10013364m.g, Thhalv10013404m.g, Thhalv10013481m.g, Thhalv10013537m.g, Thhalv10013695m.g, Thhalv10013758m.g, Thhalv10013776m.g, Thhalv10013798m.g, Thhalv10013978m.g,
Thhalv10014006m.g, Thhalv10014088m.g, Thhalv10014221m.g, Thhalv10014310m.g, Thhalv10014334m.g, Thhalv10014439m.g, Thhalv10014501m.g, Thhalv10014512m.g, Thhalv10014904m.g, Thhalv10014928m.g, Thhalv10015010m.g, Thhalv10015037m.g, Thhalv10015110m.g, Thhalv10015226m.g, Thhalv10015465m.g, Thhalv10015483m.g, Thhalv10015497m.g, Thhalv10015550m.g, Thhalv10015655m.g, Thhalv10015802m.g, Thhalv10015909m.g, Thhalv10016143m.g, Thhalv10016264m.g, Thhalv10016331m.g, Thhalv10016362m.g,
Thhalv10016407m.g, Thhalv10016494m.g, Thhalv10016596m.g, Thhalv10016719m.g, Thhalv10016795m.g, Thhalv10016804m.g, Thhalv10017014m.g, Thhalv10017059m.g, Thhalv10017095m.g, Thhalv10017191m.g, Thhalv10017225m.g, Thhalv10017233m.g, Thhalv10017546m.g, Thhalv10017562m.g, Thhalv10017695m.g, Thhalv10017763m.g, Thhalv10017783m.g, Thhalv10017943m.g, Thhalv10017993m.g, Thhalv10018005m.g, Thhalv10018034m.g, Thhalv10018073m.g, Thhalv10018096m.g, Thhalv10018229m.g, Thhalv10018307m.g,
Thhalv10018336m.g, Thhalv10018467m.g, Thhalv10018527m.g, Thhalv10018541m.g, Thhalv10018561m.g, Thhalv10018635m.g, Thhalv10018711m.g, Thhalv10018722m.g, Thhalv10018756m.g, Thhalv10018757m.g, Thhalv10019025m.g, Thhalv10019151m.g, Thhalv10019201m.g, Thhalv10019230m.g, Thhalv10019274m.g, Thhalv10019277m.g, Thhalv10019462m.g, Thhalv10019631m.g, Thhalv10019786m.g, Thhalv10019987m.g, Thhalv10020077m.g, Thhalv10020090m.g, Thhalv10020092m.g, Thhalv10020112m.g, Thhalv10020137m.g,
Thhalv10020224m.g, Thhalv10020241m.g, Thhalv10020276m.g, Thhalv10020294m.g, Thhalv10020355m.g, Thhalv10020405m.g, Thhalv10020526m.g, Thhalv10020643m.g, Thhalv10020676m.g, Thhalv10020894m.g, Thhalv10021039m.g, Thhalv10021124m.g, Thhalv10021215m.g, Thhalv10021250m.g, Thhalv10021259m.g, Thhalv10021312m.g, Thhalv10021323m.g, Thhalv10021373m.g, Thhalv10021516m.g, Thhalv10021648m.g, Thhalv10021887m.g, Thhalv10022115m.g, Thhalv10022201m.g, Thhalv10022257m.g, Thhalv10022316m.g,
Thhalv10022464m.g, Thhalv10022585m.g, Thhalv10022627m.g, Thhalv10022749m.g, Thhalv10022886m.g, Thhalv10023083m.g, Thhalv10023220m.g, Thhalv10023497m.g, Thhalv10023619m.g, Thhalv10023949m.g, Thhalv10024359m.g, Thhalv10024394m.g, Thhalv10024413m.g, Thhalv10024634m.g, Thhalv10024768m.g, Thhalv10024799m.g, Thhalv10024938m.g, Thhalv10025075m.g, Thhalv10025116m.g, Thhalv10025358m.g, Thhalv10025476m.g, Thhalv10025541m.g, Thhalv10025775m.g, Thhalv10025845m.g, Thhalv10025847m.g,
Thhalv10026095m.g, Thhalv10026197m.g, Thhalv10026260m.g, Thhalv10026394m.g, Thhalv10026462m.g, Thhalv10026659m.g, Thhalv10027020m.g, Thhalv10027239m.g, Thhalv10027425m.g, Thhalv10027503m.g, Thhalv10027828m.g, Thhalv10028025m.g, Thhalv10028984m.g, Thhalv10029025m.g, Thhalv10029052m.g, Thhalv10029065m.g, Thhalv10029212m.g

Targets with a motif in a conserved element (801):
Thhalv10000030m.g, Thhalv10000050m.g, Thhalv10000058m.g, Thhalv10000090m.g, Thhalv10000221m.g, Thhalv10000230m.g, Thhalv10000280m.g, Thhalv10000391m.g, Thhalv10000400m.g, Thhalv10000637m.g, Thhalv10000725m.g, Thhalv10000754m.g, Thhalv10000815m.g, Thhalv10000865m.g, Thhalv10000879m.g, Thhalv10000909m.g, Thhalv10000956m.g, Thhalv10000981m.g, Thhalv10001037m.g, Thhalv10001040m.g, Thhalv10001087m.g, Thhalv10001277m.g, Thhalv10001294m.g, Thhalv10001303m.g, Thhalv10001357m.g,
Thhalv10001359m.g, Thhalv10001380m.g, Thhalv10001421m.g, Thhalv10001426m.g, Thhalv10001455m.g, Thhalv10001488m.g, Thhalv10001495m.g, Thhalv10001527m.g, Thhalv10001534m.g, Thhalv10001544m.g, Thhalv10001559m.g, Thhalv10001567m.g, Thhalv10001611m.g, Thhalv10001642m.g, Thhalv10001659m.g, Thhalv10001714m.g, Thhalv10001733m.g, Thhalv10001749m.g, Thhalv10001773m.g, Thhalv10001804m.g, Thhalv10001807m.g, Thhalv10001895m.g, Thhalv10001927m.g, Thhalv10001937m.g, Thhalv10001946m.g,
Thhalv10001971m.g, Thhalv10002010m.g, Thhalv10002108m.g, Thhalv10002172m.g, Thhalv10002328m.g, Thhalv10002403m.g, Thhalv10002434m.g, Thhalv10002446m.g, Thhalv10002454m.g, Thhalv10002455m.g, Thhalv10002492m.g, Thhalv10002541m.g, Thhalv10002555m.g, Thhalv10002573m.g, Thhalv10002577m.g, Thhalv10002589m.g, Thhalv10002594m.g, Thhalv10002595m.g, Thhalv10002672m.g, Thhalv10002719m.g, Thhalv10002727m.g, Thhalv10002839m.g, Thhalv10002944m.g, Thhalv10003154m.g, Thhalv10003181m.g,
Thhalv10003294m.g, Thhalv10003310m.g, Thhalv10003355m.g, Thhalv10003385m.g, Thhalv10003485m.g, Thhalv10003506m.g, Thhalv10003518m.g, Thhalv10003527m.g, Thhalv10003595m.g, Thhalv10003627m.g, Thhalv10003628m.g, Thhalv10003706m.g, Thhalv10003728m.g, Thhalv10003779m.g, Thhalv10003780m.g, Thhalv10003790m.g, Thhalv10003852m.g, Thhalv10003863m.g, Thhalv10003943m.g, Thhalv10003965m.g, Thhalv10003967m.g, Thhalv10003995m.g, Thhalv10004006m.g, Thhalv10004012m.g, Thhalv10004076m.g,
Thhalv10004120m.g, Thhalv10004137m.g, Thhalv10004138m.g, Thhalv10004167m.g, Thhalv10004188m.g, Thhalv10004191m.g, Thhalv10004197m.g, Thhalv10004205m.g, Thhalv10004273m.g, Thhalv10004293m.g, Thhalv10004336m.g, Thhalv10004392m.g, Thhalv10004404m.g, Thhalv10004409m.g, Thhalv10004427m.g, Thhalv10004429m.g, Thhalv10004469m.g, Thhalv10004486m.g, Thhalv10004489m.g, Thhalv10004503m.g, Thhalv10004511m.g, Thhalv10004582m.g, Thhalv10004604m.g, Thhalv10004663m.g, Thhalv10004678m.g,
Thhalv10004693m.g, Thhalv10004703m.g, Thhalv10004707m.g, Thhalv10004723m.g, Thhalv10004730m.g, Thhalv10004757m.g, Thhalv10004765m.g, Thhalv10004788m.g, Thhalv10004793m.g, Thhalv10004811m.g, Thhalv10004844m.g, Thhalv10004850m.g, Thhalv10004851m.g, Thhalv10004913m.g, Thhalv10004956m.g, Thhalv10004988m.g, Thhalv10005027m.g, Thhalv10005054m.g, Thhalv10005114m.g, Thhalv10005184m.g, Thhalv10005186m.g, Thhalv10005217m.g, Thhalv10005240m.g, Thhalv10005259m.g, Thhalv10005280m.g,
Thhalv10005298m.g, Thhalv10005376m.g, Thhalv10005406m.g, Thhalv10005448m.g, Thhalv10005715m.g, Thhalv10005718m.g, Thhalv10005762m.g, Thhalv10005794m.g, Thhalv10005821m.g, Thhalv10005825m.g, Thhalv10005828m.g, Thhalv10005900m.g, Thhalv10005955m.g, Thhalv10005992m.g, Thhalv10005998m.g, Thhalv10006006m.g, Thhalv10006009m.g, Thhalv10006012m.g, Thhalv10006048m.g, Thhalv10006150m.g, Thhalv10006160m.g, Thhalv10006211m.g, Thhalv10006311m.g, Thhalv10006348m.g, Thhalv10006361m.g,
Thhalv10006410m.g, Thhalv10006440m.g, Thhalv10006482m.g, Thhalv10006498m.g, Thhalv10006529m.g, Thhalv10006552m.g, Thhalv10006570m.g, Thhalv10006579m.g, Thhalv10006638m.g, Thhalv10006645m.g, Thhalv10006665m.g, Thhalv10006667m.g, Thhalv10006677m.g, Thhalv10006685m.g, Thhalv10006692m.g, Thhalv10006730m.g, Thhalv10006737m.g, Thhalv10006867m.g, Thhalv10006946m.g, Thhalv10006947m.g, Thhalv10006969m.g, Thhalv10007025m.g, Thhalv10007031m.g, Thhalv10007060m.g, Thhalv10007063m.g,
Thhalv10007073m.g, Thhalv10007076m.g, Thhalv10007089m.g, Thhalv10007108m.g, Thhalv10007127m.g, Thhalv10007149m.g, Thhalv10007160m.g, Thhalv10007183m.g, Thhalv10007188m.g, Thhalv10007219m.g, Thhalv10007232m.g, Thhalv10007294m.g, Thhalv10007296m.g, Thhalv10007328m.g, Thhalv10007361m.g, Thhalv10007381m.g, Thhalv10007475m.g, Thhalv10007494m.g, Thhalv10007504m.g, Thhalv10007552m.g, Thhalv10007576m.g, Thhalv10007614m.g, Thhalv10007716m.g, Thhalv10007725m.g, Thhalv10007808m.g,
Thhalv10007876m.g, Thhalv10007923m.g, Thhalv10007930m.g, Thhalv10008053m.g, Thhalv10008121m.g, Thhalv10008133m.g, Thhalv10008134m.g, Thhalv10008194m.g, Thhalv10008232m.g, Thhalv10008278m.g, Thhalv10008293m.g, Thhalv10008298m.g, Thhalv10008339m.g, Thhalv10008355m.g, Thhalv10008404m.g, Thhalv10008437m.g, Thhalv10008462m.g, Thhalv10008467m.g, Thhalv10008478m.g, Thhalv10008520m.g, Thhalv10008542m.g, Thhalv10008579m.g, Thhalv10008598m.g, Thhalv10008650m.g, Thhalv10008658m.g,
Thhalv10008660m.g, Thhalv10008684m.g, Thhalv10008707m.g, Thhalv10008738m.g, Thhalv10008791m.g, Thhalv10008846m.g, Thhalv10008859m.g, Thhalv10008907m.g, Thhalv10008938m.g, Thhalv10008970m.g, Thhalv10008990m.g, Thhalv10009033m.g, Thhalv10009051m.g, Thhalv10009096m.g, Thhalv10009118m.g, Thhalv10009170m.g, Thhalv10009195m.g, Thhalv10009285m.g, Thhalv10009290m.g, Thhalv10009325m.g, Thhalv10009327m.g, Thhalv10009418m.g, Thhalv10009553m.g, Thhalv10009626m.g, Thhalv10009644m.g,
Thhalv10009686m.g, Thhalv10009696m.g, Thhalv10009723m.g, Thhalv10009776m.g, Thhalv10009816m.g, Thhalv10009825m.g, Thhalv10009828m.g, Thhalv10009847m.g, Thhalv10009863m.g, Thhalv10009880m.g, Thhalv10009964m.g, Thhalv10009970m.g, Thhalv10009985m.g, Thhalv10010026m.g, Thhalv10010031m.g, Thhalv10010060m.g, Thhalv10010100m.g, Thhalv10010103m.g, Thhalv10010119m.g, Thhalv10010160m.g, Thhalv10010169m.g, Thhalv10010170m.g, Thhalv10010201m.g, Thhalv10010298m.g, Thhalv10010305m.g,
Thhalv10010337m.g, Thhalv10010411m.g, Thhalv10010420m.g, Thhalv10010426m.g, Thhalv10010446m.g, Thhalv10010448m.g, Thhalv10010460m.g, Thhalv10010514m.g, Thhalv10010558m.g, Thhalv10010582m.g, Thhalv10010849m.g, Thhalv10010908m.g, Thhalv10010981m.g, Thhalv10011000m.g, Thhalv10011023m.g, Thhalv10011065m.g, Thhalv10011161m.g, Thhalv10011170m.g, Thhalv10011171m.g, Thhalv10011214m.g, Thhalv10011215m.g, Thhalv10011294m.g, Thhalv10011306m.g, Thhalv10011316m.g, Thhalv10011393m.g,
Thhalv10011415m.g, Thhalv10011534m.g, Thhalv10011564m.g, Thhalv10011575m.g, Thhalv10011590m.g, Thhalv10011709m.g, Thhalv10011996m.g, Thhalv10012201m.g, Thhalv10012251m.g, Thhalv10012308m.g, Thhalv10012402m.g, Thhalv10012463m.g, Thhalv10012492m.g, Thhalv10012516m.g, Thhalv10012517m.g, Thhalv10012522m.g, Thhalv10012592m.g, Thhalv10012598m.g, Thhalv10012600m.g, Thhalv10012615m.g, Thhalv10012636m.g, Thhalv10012677m.g, Thhalv10012678m.g, Thhalv10012699m.g, Thhalv10012711m.g,
Thhalv10012720m.g, Thhalv10012753m.g, Thhalv10012777m.g, Thhalv10012803m.g, Thhalv10012806m.g, Thhalv10012834m.g, Thhalv10012846m.g, Thhalv10012866m.g, Thhalv10012891m.g, Thhalv10012894m.g, Thhalv10012905m.g, Thhalv10012990m.g, Thhalv10013008m.g, Thhalv10013035m.g, Thhalv10013039m.g, Thhalv10013102m.g, Thhalv10013114m.g, Thhalv10013162m.g, Thhalv10013195m.g, Thhalv10013196m.g, Thhalv10013206m.g, Thhalv10013351m.g, Thhalv10013406m.g, Thhalv10013493m.g, Thhalv10013545m.g,
Thhalv10013569m.g, Thhalv10013588m.g, Thhalv10013622m.g, Thhalv10013659m.g, Thhalv10013671m.g, Thhalv10013700m.g, Thhalv10013710m.g, Thhalv10013747m.g, Thhalv10013751m.g, Thhalv10013757m.g, Thhalv10013851m.g, Thhalv10013895m.g, Thhalv10013906m.g, Thhalv10013921m.g, Thhalv10013996m.g, Thhalv10014049m.g, Thhalv10014080m.g, Thhalv10014107m.g, Thhalv10014142m.g, Thhalv10014193m.g, Thhalv10014195m.g, Thhalv10014362m.g, Thhalv10014438m.g, Thhalv10014528m.g, Thhalv10014592m.g,
Thhalv10014607m.g, Thhalv10014626m.g, Thhalv10014636m.g, Thhalv10014692m.g, Thhalv10014736m.g, Thhalv10014755m.g, Thhalv10014763m.g, Thhalv10014813m.g, Thhalv10014828m.g, Thhalv10014829m.g, Thhalv10014832m.g, Thhalv10014833m.g, Thhalv10014837m.g, Thhalv10014851m.g, Thhalv10014941m.g, Thhalv10014944m.g, Thhalv10014986m.g, Thhalv10014987m.g, Thhalv10014999m.g, Thhalv10015000m.g, Thhalv10015089m.g, Thhalv10015202m.g, Thhalv10015229m.g, Thhalv10015345m.g, Thhalv10015380m.g,
Thhalv10015391m.g, Thhalv10015395m.g, Thhalv10015563m.g, Thhalv10015674m.g, Thhalv10015733m.g, Thhalv10015755m.g, Thhalv10015791m.g, Thhalv10015815m.g, Thhalv10015850m.g, Thhalv10015851m.g, Thhalv10015868m.g, Thhalv10015871m.g, Thhalv10015931m.g, Thhalv10015965m.g, Thhalv10016049m.g, Thhalv10016090m.g, Thhalv10016100m.g, Thhalv10016134m.g, Thhalv10016146m.g, Thhalv10016162m.g, Thhalv10016173m.g, Thhalv10016228m.g, Thhalv10016271m.g, Thhalv10016322m.g, Thhalv10016347m.g,
Thhalv10016398m.g, Thhalv10016442m.g, Thhalv10016446m.g, Thhalv10016480m.g, Thhalv10016489m.g, Thhalv10016538m.g, Thhalv10016551m.g, Thhalv10016555m.g, Thhalv10016626m.g, Thhalv10016654m.g, Thhalv10016684m.g, Thhalv10016863m.g, Thhalv10016908m.g, Thhalv10016966m.g, Thhalv10016998m.g, Thhalv10017016m.g, Thhalv10017070m.g, Thhalv10017135m.g, Thhalv10017177m.g, Thhalv10017204m.g, Thhalv10017217m.g, Thhalv10017243m.g, Thhalv10017283m.g, Thhalv10017336m.g, Thhalv10017472m.g,
Thhalv10017499m.g, Thhalv10017557m.g, Thhalv10017691m.g, Thhalv10017735m.g, Thhalv10017869m.g, Thhalv10017882m.g, Thhalv10017916m.g, Thhalv10017924m.g, Thhalv10017983m.g, Thhalv10018021m.g, Thhalv10018057m.g, Thhalv10018104m.g, Thhalv10018180m.g, Thhalv10018206m.g, Thhalv10018219m.g, Thhalv10018253m.g, Thhalv10018267m.g, Thhalv10018279m.g, Thhalv10018309m.g, Thhalv10018312m.g, Thhalv10018319m.g, Thhalv10018371m.g, Thhalv10018373m.g, Thhalv10018393m.g, Thhalv10018491m.g,
Thhalv10018493m.g, Thhalv10018499m.g, Thhalv10018522m.g, Thhalv10018581m.g, Thhalv10018601m.g, Thhalv10018615m.g, Thhalv10018817m.g, Thhalv10018969m.g, Thhalv10018989m.g, Thhalv10018990m.g, Thhalv10018994m.g, Thhalv10019026m.g, Thhalv10019066m.g, Thhalv10019088m.g, Thhalv10019092m.g, Thhalv10019106m.g, Thhalv10019127m.g, Thhalv10019131m.g, Thhalv10019154m.g, Thhalv10019155m.g, Thhalv10019170m.g, Thhalv10019177m.g, Thhalv10019197m.g, Thhalv10019211m.g, Thhalv10019212m.g,
Thhalv10019314m.g, Thhalv10019351m.g, Thhalv10019455m.g, Thhalv10019572m.g, Thhalv10019633m.g, Thhalv10019732m.g, Thhalv10019748m.g, Thhalv10019788m.g, Thhalv10019796m.g, Thhalv10019806m.g, Thhalv10019859m.g, Thhalv10019862m.g, Thhalv10019863m.g, Thhalv10019881m.g, Thhalv10019903m.g, Thhalv10019906m.g, Thhalv10019931m.g, Thhalv10019957m.g, Thhalv10019976m.g, Thhalv10019977m.g, Thhalv10019986m.g, Thhalv10019988m.g, Thhalv10020033m.g, Thhalv10020072m.g, Thhalv10020073m.g,
Thhalv10020086m.g, Thhalv10020100m.g, Thhalv10020101m.g, Thhalv10020126m.g, Thhalv10020220m.g, Thhalv10020243m.g, Thhalv10020293m.g, Thhalv10020316m.g, Thhalv10020337m.g, Thhalv10020338m.g, Thhalv10020367m.g, Thhalv10020381m.g, Thhalv10020467m.g, Thhalv10020471m.g, Thhalv10020474m.g, Thhalv10020476m.g, Thhalv10020485m.g, Thhalv10020541m.g, Thhalv10020559m.g, Thhalv10020636m.g, Thhalv10020668m.g, Thhalv10020682m.g, Thhalv10020683m.g, Thhalv10020689m.g, Thhalv10020690m.g,
Thhalv10020692m.g, Thhalv10020707m.g, Thhalv10020789m.g, Thhalv10020797m.g, Thhalv10020815m.g, Thhalv10020851m.g, Thhalv10020901m.g, Thhalv10020980m.g, Thhalv10021004m.g, Thhalv10021012m.g, Thhalv10021018m.g, Thhalv10021026m.g, Thhalv10021053m.g, Thhalv10021064m.g, Thhalv10021142m.g, Thhalv10021156m.g, Thhalv10021157m.g, Thhalv10021174m.g, Thhalv10021184m.g, Thhalv10021196m.g, Thhalv10021197m.g, Thhalv10021228m.g, Thhalv10021246m.g, Thhalv10021263m.g, Thhalv10021296m.g,
Thhalv10021327m.g, Thhalv10021333m.g, Thhalv10021359m.g, Thhalv10021375m.g, Thhalv10021380m.g, Thhalv10021414m.g, Thhalv10021434m.g, Thhalv10021446m.g, Thhalv10021487m.g, Thhalv10021543m.g, Thhalv10021563m.g, Thhalv10021622m.g, Thhalv10021697m.g, Thhalv10021711m.g, Thhalv10021715m.g, Thhalv10021734m.g, Thhalv10021751m.g, Thhalv10021768m.g, Thhalv10021777m.g, Thhalv10021898m.g, Thhalv10021922m.g, Thhalv10021959m.g, Thhalv10022038m.g, Thhalv10022167m.g, Thhalv10022191m.g,
Thhalv10022204m.g, Thhalv10022245m.g, Thhalv10022246m.g, Thhalv10022304m.g, Thhalv10022379m.g, Thhalv10022413m.g, Thhalv10022439m.g, Thhalv10022461m.g, Thhalv10022519m.g, Thhalv10022547m.g, Thhalv10022565m.g, Thhalv10022589m.g, Thhalv10022629m.g, Thhalv10022645m.g, Thhalv10022652m.g, Thhalv10022709m.g, Thhalv10022742m.g, Thhalv10022776m.g, Thhalv10022795m.g, Thhalv10022881m.g, Thhalv10022940m.g, Thhalv10023021m.g, Thhalv10023122m.g, Thhalv10023125m.g, Thhalv10023225m.g,
Thhalv10023246m.g, Thhalv10023272m.g, Thhalv10023397m.g, Thhalv10023405m.g, Thhalv10023456m.g, Thhalv10023493m.g, Thhalv10023525m.g, Thhalv10023539m.g, Thhalv10023569m.g, Thhalv10023612m.g, Thhalv10023640m.g, Thhalv10023646m.g, Thhalv10023690m.g, Thhalv10023739m.g, Thhalv10023744m.g, Thhalv10023768m.g, Thhalv10023869m.g, Thhalv10023929m.g, Thhalv10023930m.g, Thhalv10024002m.g, Thhalv10024004m.g, Thhalv10024032m.g, Thhalv10024056m.g, Thhalv10024146m.g, Thhalv10024153m.g,
Thhalv10024185m.g, Thhalv10024197m.g, Thhalv10024200m.g, Thhalv10024235m.g, Thhalv10024246m.g, Thhalv10024251m.g, Thhalv10024261m.g, Thhalv10024270m.g, Thhalv10024374m.g, Thhalv10024401m.g, Thhalv10024455m.g, Thhalv10024489m.g, Thhalv10024497m.g, Thhalv10024555m.g, Thhalv10024580m.g, Thhalv10024585m.g, Thhalv10024609m.g, Thhalv10024628m.g, Thhalv10024708m.g, Thhalv10024726m.g, Thhalv10024744m.g, Thhalv10024787m.g, Thhalv10024808m.g, Thhalv10024841m.g, Thhalv10024847m.g,
Thhalv10024874m.g, Thhalv10024937m.g, Thhalv10024966m.g, Thhalv10024986m.g, Thhalv10025017m.g, Thhalv10025027m.g, Thhalv10025157m.g, Thhalv10025164m.g, Thhalv10025230m.g, Thhalv10025266m.g, Thhalv10025276m.g, Thhalv10025286m.g, Thhalv10025322m.g, Thhalv10025330m.g, Thhalv10025350m.g, Thhalv10025374m.g, Thhalv10025403m.g, Thhalv10025588m.g, Thhalv10025610m.g, Thhalv10025657m.g, Thhalv10025694m.g, Thhalv10025771m.g, Thhalv10025838m.g, Thhalv10025875m.g, Thhalv10025887m.g,
Thhalv10025910m.g, Thhalv10025946m.g, Thhalv10026036m.g, Thhalv10026097m.g, Thhalv10026106m.g, Thhalv10026152m.g, Thhalv10026187m.g, Thhalv10026250m.g, Thhalv10026251m.g, Thhalv10026280m.g, Thhalv10026317m.g, Thhalv10026375m.g, Thhalv10026434m.g, Thhalv10026461m.g, Thhalv10026538m.g, Thhalv10026558m.g, Thhalv10026581m.g, Thhalv10026630m.g, Thhalv10026646m.g, Thhalv10026689m.g, Thhalv10026833m.g, Thhalv10026934m.g, Thhalv10026942m.g, Thhalv10026976m.g, Thhalv10027047m.g,
Thhalv10027118m.g, Thhalv10027143m.g, Thhalv10027199m.g, Thhalv10027235m.g, Thhalv10027250m.g, Thhalv10027262m.g, Thhalv10027356m.g, Thhalv10027389m.g, Thhalv10027396m.g, Thhalv10027476m.g, Thhalv10027483m.g, Thhalv10027549m.g, Thhalv10027572m.g, Thhalv10027589m.g, Thhalv10027613m.g, Thhalv10027621m.g, Thhalv10027697m.g, Thhalv10027824m.g, Thhalv10027879m.g, Thhalv10027951m.g, Thhalv10028044m.g, Thhalv10028095m.g, Thhalv10028144m.g, Thhalv10028221m.g, Thhalv10028262m.g,
Thhalv10028284m.g, Thhalv10028349m.g, Thhalv10028522m.g, Thhalv10028541m.g, Thhalv10028542m.g, Thhalv10028574m.g, Thhalv10028584m.g, Thhalv10028589m.g, Thhalv10028601m.g, Thhalv10028744m.g, Thhalv10028762m.g, Thhalv10028766m.g, Thhalv10028768m.g, Thhalv10028781m.g, Thhalv10028842m.g, Thhalv10028857m.g, Thhalv10028869m.g, Thhalv10028897m.g, Thhalv10028974m.g, Thhalv10028976m.g, Thhalv10029017m.g, Thhalv10029081m.g, Thhalv10029345m.g, Thhalv10029407m.g, Thhalv10029427m.g,
Thhalv10029499m.g

Regulon: Thhalv10001758m.g targets
